DNA replication in Chauna torquata

Class: Genetic information processing. Proteins placed by automatic annotation (unreviewed entries).

Member: ribonucleoside-diphosphate reductase (EC 1.17.4.1). Genes: Rrm1 (CHATOR_R02976, A0A7L0KDC9)
  a 2'-deoxyribonucleoside 5'-diphosphate + [thioredoxin]-disulfide + H2O = a ribonucleoside 5'-diphosphate + [thioredoxin]-dithiol [RHEA:23252]
